Pyridoxal phosphate biosynthesis in Calothrix PCC 7507

Genome GCF_000316575.1 (Cyanobacteriota); 5 of 8 orthologous groups present.

- PdxB, 4-phosphoerythronate dehydrogenase (COG1052; EC 1.1.1.290): CAL7507_RS01095 (WP_015126565.1, 339 aa)
- dxs, Deoxyxylulose-5-phosphate synthase (COG1154; EC 2.2.1.7): CAL7507_RS08885 (WP_015128132.1, 635 aa)
- pdxA, 4-hydroxy-L-threonine phosphate dehydrogenase PdxA (COG1995; EC 1.1.1.262): CAL7507_RS26515 (WP_015131574.1, 350 aa)
- pdxJ, Pyridoxine 5'-phosphate synthase PdxJ (COG0854; EC 2.6.99.2): CAL7507_RS12880 (WP_015128912.1, 242 aa)
- pdxH, Pyridoxine/pyridoxamine 5'-phosphate oxidase (COG0259; EC 1.4.3.5): CAL7507_RS14580 (WP_015129238.1, 214 aa)
Not found in this genome: pdxK (COG2240), SNZ1 (COG0214), SNZ2 (COG0311)
